A KEGG organism pathway
Organism: Parasphingopyxis sp. CP4 (Prokaryotes > Bacteria > Alphaproteobacteria > Parasphingopyxis)
Genes are placed on KEGG's reference pathway by orthology. The organism may not use every step.
Only part of this genome's gene assignments is listed here.

Genes
ligA (HFP51_08475): NAD-dependent DNA ligase LigA [K01972; EC 6.5.1.2]
polA (HFP51_11530): DNA polymerase I [K02335; EC 2.7.7.7]
HFP51_03750: UvrD-helicase domain-containing protein [K03657; EC 5.6.2.4]
uvrA (HFP51_12540): excinuclease ABC subunit A [K03701]
uvrB (HFP51_12220): excinuclease ABC subunit B [K03702]
uvrC (HFP51_02410): excinuclease ABC subunit C [K03703]
mfd (HFP51_04830): transcription-repair coupling factor [K03723; EC 5.6.2.4]

The pathway described above: Nucleotide excision repair - Parasphingopyxis sp. CP4
KEGG pathway parp03420
Class: Genetic Information Processing > Replication and repair

Nucleotide excision repair (NER) is a mechanism to recognize and repair bulky DNA damage caused by compounds, environmental carcinogens, and exposure to UV-light. In humans hereditary defects in the NER pathway are linked to at least three diseases: xeroderma pigmentosum (XP), Cockayne syndrome (CS), and trichothiodystrophy (TTD). The repair of damaged DNA involves at least 30 polypeptides within two different sub-pathways of NER known as transcription-coupled repair (TCR-NER) and global genome repair (GGR-NER). TCR refers to the expedited repair of lesions located in the actively transcribed strand of genes by RNA polymerase II (RNAP II). In GGR-NER the first step of damage recognition involves XPC-hHR23B complex together with XPE complex (in prokaryotes, uvrAB complex). The following steps of GGR-NER and TCR-NER are similar.
